# Protein homeostasis > ubiquitin-proteasome system > N-degron pathways

Organism: Davidia involucrata
Source: MapMan bin assignment (PLAZA 5.0)

Protein homeostasis > ubiquitin-proteasome system > N-degron pathways > Ac/N-degron pathway (6):
- Dinv20378
- Dinv15736
- Dinv33122
- Dinv42172
- Dinv42173
- Dinv30011

Protein homeostasis > ubiquitin-proteasome system > N-degron pathways > Arg/N-degron pathway (19):
- Dinv01706
- Dinv36854
- Dinv17981
- Dinv35601
- Dinv38614
- Dinv06521
- Dinv33732
- Dinv40691
- Dinv16785
- Dinv34395
- Dinv05566
- Dinv43490
- Dinv38673
- Dinv38244
- Dinv34210
- Dinv07703
- Dinv25058
- Dinv04652
- Dinv39605

Protein homeostasis > ubiquitin-proteasome system > N-degron pathways > Pro/N-degron pathway (26):
Dinv40522 Dinv39785 Dinv35573 Dinv04150 Dinv31387 Dinv34766 Dinv04083 Dinv11944 Dinv20681 Dinv36987 Dinv35041 Dinv18278 Dinv19257 Dinv41741 Dinv22351 Dinv37147 Dinv00957 Dinv36259 Dinv22178 Dinv16038 Dinv17656 Dinv33511 Dinv13261 Dinv25941 Dinv43835
Dinv08959

Identifier: 19.2.1
Parent bin: Protein homeostasis > ubiquitin-proteasome system
Child terms with annotated genes: Protein homeostasis > ubiquitin-proteasome system > N-degron pathways > Ac/N-degron pathway (6); Protein homeostasis > ubiquitin-proteasome system > N-degron pathways > Arg/N-degron pathway (19); Protein homeostasis > ubiquitin-proteasome system > N-degron pathways > Pro/N-degron pathway (26)
